Protein sumoylation in Caenorhabditis elegans

Class: Protein modification. Proteins placed by automatic annotation (unreviewed entries).

Other members. Genes: CELE_ZK1248.11 (Q23420)
